9755 (GEMsforTrophicLevels): Ubiquinone synthesis
Organism: Physeter macrocephalus
10 reactions and 3 genes.

reaction | equation | compartment | EC | gene rule | PMID
34HPLFM: 3- (4-Hydroxyphenyl-)Lactate Formation | 4-hydroxyphenylpyruvate + H+ + NADH → NAD+ + 4-hydroxyphenyllactate | mitochondria | 1.1.1.222, 1.1.1.237 | - | 11583838, 12232327
T4HCINNMFM: 4-Hydroxycinnamate Formation | 4-hydroxyphenyllactate → H2O + 4-coumarate | mitochondria | 4.2.1.- | - | 11583838, 12232327
COUCOAFm: P-Coumaroyl Coenzyme A Formation | ATP + CoA + 4-coumarate → AMP + PPi + 4-coumaroyl-CoA | mitochondria | 6.2.1.12 | - | 11583838, 12232327
4HBZCOAFm: 4-Hydroxybenzoyl Coenzyme A Formation | CoA + H2O + NAD+ + 4-coumaroyl-CoA → acetyl-CoA + H+ + NADH + 4-hydroxybenzoyl-CoA | mitochondria | - | - | 11583838, 12232327
4HBZFm: 4-Hydroxybenzoate Formation | H2O + 4-hydroxybenzoyl-CoA → 4-hydroxybenzoate + CoA + H+ | mitochondria | 3.1.2.23 | - | 11583838, 12232327
3DPHBH1: Hydroxylation of 3-Decaprenyl-4-Hydroxybenzoate (NADH) | 3-decaprenyl-4-hydroxybenzoate + H+ + NADH + O2 → 3,4-dihydroxy-5-all-trans-decaprenylbenzoate + H2O + NAD+ | mitochondria | - | - | 11051212
COQ6m: Ubiquinone Biosynthesis Monooxgenase Coq6 | 2-methoxy-6-(all-trans-decaprenyl)phenol + O2 → H2O + 2-Decaprenyl-6-Methoxy-1,4-Benzoquinone | mitochondria | - | COQ6 | 11051212, 1965190, 7380842
COQ5m: Ubiquinone Biosynthesis Methyltransferase Coq5 | SAM + 2-Decaprenyl-6-Methoxy-1,4-Benzoquinone → H+ + SAH + 2-Decaprenyl-6-Methoxy-3-Methyl-1,4-Benzoquinone | mitochondria | - | - | 10777520, 1965190, 7380842
COQ7m: Ubiquinone Biosynthesis Coq7 | H+ + NADPH + O2 + 2-Decaprenyl-6-Methoxy-3-Methyl-1,4-Benzoquinone → H2O + NADP+ + 2-Decaprenyl-5-Hydroxy-6-Methoxy-3-Methyl-1,4-Benzoquinone | mitochondria | 3.1.1.1 | COQ7 | 11051212, 1965190, 7380842
COQ3m: Methyltransferase Coq3 | SAM + 2-Decaprenyl-5-Hydroxy-6-Methoxy-3-Methyl-1,4-Benzoquinone → H+ + SAH + ubiquinone | mitochondria | - | COQ3 | 10777520, 11051212, 1965190, 7380842